Organism: Phaseolus vulgaris
Source: CommonbeanCyc enzyme list, placed on PMN pathways by enzyme name (computationally predicted pathway/genome database)

Reaction steps:
1. L-selenocysteine + S-adenosyl-L-methionine => Se-methyl-L-selenocysteine + S-adenosyl-L-homocysteine + H+ (EC 2.1.1.280)
   enzyme: selenocysteine methyltransferase, encoded by Phvul.003G036100, Phvul.001G153900
2. Se-methyl-L-selenocysteine + H2O => methaneselenol + pyruvate + ammonium (EC 4.4.1.11)
   no enzyme is linked to this step in the database

Genes (2): Phvul.003G036100, Phvul.001G153900

The pathway described above is: seleno-amino acid detoxification and volatilization III

Identifier: PWY-6933
Synonyms: Se volatilization III; Se-amino acid detoxification and volatilization III; selenium volatilization III; seleno-compound volatilization III; dimethyldiselenide biosynthesis; DMeDSe biosynthesis; DMDSe biosynthesis
Pathway class: Seleno-Amino Acid Detoxification
Linked pathways: L-selenocysteine -> seleno-amino acid biosynthesis (plants)
Evidence in the reference record: computational

Summary (from the reference record of this pathway):
General Background Selenium is an essential micronutrient for animals and humans but has not yet been proven to be an essential micronutrient for land plants [PMID 11683552, 16307305]. There is evidence, however, of Chlamydomonas proteins that contains a selenocysteine residue suggesting that algal species might also require Se0 [PMID 17105189, 12110581]. The health requirement of Se0 for humans and animals can be met by crops and forage plants that contain selenocompounds. Helianthus annuus among the oilseed crops was shown to be a good source for this micronutrient [PMID 15012198]. In addition, there is evidence that certain seleno-compounds, including selenomethylselenocysteine, have anti-carcinogenic properties [PMID 21213327, 14748935]. Despite its importance as a micronutrient, higher concentrations of Se0 are toxic to humans, other animals, and plants largely because transporters and enzymes involved in sulfur and sulfo-compound metabolism can often erroneously substitute Se0 for sulfur and can misincorporate seleno-amino acids into proteins [PMID 21913064, 12753978, 16661781]. In general, plants take up both selenate and selenite from soil. A series of reduction steps converts selenate to selenide / hydrogen selenide and this is assimilated into the seleno-amino acids selenocysteine and selenomethionine [PMID 19309459]. In Se accumulator plants, these seleno-amino acids may be modified to create organic seleno-compounds for storage. Seasonal weeds like Silene gallica and Avena sterilis ludoviciana along with perennial weeds like Cirsium arvense employ this strategy and accumulate high amounts of Se0 [PMID 19800657]. Se accumulation can help to protect plants against attacks by prairie dogs, insects, and fungi (see refs in [PMID 21628258]). Other plants, like Arabidopsis thaliana col generate seleno-compounds as well, but rather than storing them, they transform them into less toxic volatile compounds such as dimethyl diselenide (DMDSe) that can then be released from the plants [PMID 10759525]. This process is also called phytovolatilization [PMID 19656903]. While these strategies directly benefit the plants that employ them, they can also be put to use for the phytoremediation of seleniferous soils that contain dangerously high amounts of Se0. Numerous insights into endogenous seleno-compound metabolism in plants have been gained through efforts to engineer plants that show improved selenium phytoremediation abilities [PMID 15005814, 19800657, 19893365, 17445958, 10759525]. About this pathway To reduce the risk of misincorporating selenocysteine into proteins, this compound can be methylated to form the non-coding seleno-amino acid selenomethylselenocysteine. Some Se hyperaccumulating plants may contain very high levels of this compound. In addition Se-non-accumulators and accumulators may also further metabolize selenomethylselenocysteine to produce the volatile dimethyl diselenide. For example, this compound, and not dimethyl selenide appears to be the only seleno-volatile compound produced by the hyperaccumulator Astragalus bisulcatus whereas both are made by Brassica juncea [PMID 14671009]. The exact steps involved in this pathway have not been elucidated. It is possible that a series of reactions involving first a selenium methylselenocysteine selenoxide intermediate and then a methaneseleniol intermediate are required, similar to the enzymatic steps observed for dimethyldisulfide biosynthesis [PMID 16307305]. It is also possible that some of the selenocysteine can be shunted toward dimethyl selenide production if enzymes such as the bacterial thiopurine methyltransferase are found to occur in plants [PMID 12003960, 16307305]. Selenocysteine may also be used to form L-γ-glutamyl-Se-methylselenocysteine as this compound has been seen to accumulate in Arabidopsis over-expressing a selenocysteine methyltransferase enzyme and natively, in the hyperaccumulator Astragalus bisulcatus [PMID 5370015, 16307305].
